A KEGG organism pathway
Organism: Erythrobacter neustonensis (Prokaryotes > Bacteria > Alphaproteobacteria > Erythrobacter)
Derived from the reference map by orthology, which does not show that the pathway is active here.

Reactions:
Acetyl-CoA <=> Acetoacetyl-CoA. 2 Acetyl-CoA <=> CoA + Acetoacetyl-CoA (R00238, EC 2.3.1.16, 2.3.1.9). Catalysed by acetyl-CoA C-acetyltransferase: A9D12_05435, A9D12_06710, A9D12_06715, A9D12_12690, A9D12_05340, A9D12_08575.
Acetoacetate <=> (R)-3-Hydroxybutanoate. (R)-3-Hydroxybutanoate + NAD+ <=> Acetoacetate + NADH + H+ (R01361, EC 1.1.1.30). Catalysed by 3-hydroxybutyrate dehydrogenase: A9D12_03550, A9D12_13015.
Succinate semialdehyde => Succinate. Succinate semialdehyde + NAD+ + H2O <=> Succinate + NADH + H+ (R00713, EC 1.2.1.16). Catalysed by succinate-semialdehyde dehydrogenase / glutarate-semialdehyde dehydrogenase: A9D12_00865, A9D12_08180, A9D12_14185.
Succinate semialdehyde => Succinate. Succinate semialdehyde + NADP+ + H2O <=> Succinate + NADPH + H+ (R00714, EC 1.2.1.16, 1.2.1.79). Catalysed by succinate-semialdehyde dehydrogenase / glutarate-semialdehyde dehydrogenase: A9D12_00865, A9D12_08180, A9D12_14185.
Acetoacetate <=> Acetoacetyl-CoA. Succinyl-CoA + Acetoacetate <=> Succinate + Acetoacetyl-CoA (R00410, EC 2.8.3.5). Catalysed by 3-oxoacid CoA-transferase subunit A: A9D12_04000; 3-oxoacid CoA-transferase subunit B: A9D12_03985.
Succinate <=> Fumarate. Quinone + Succinate <=> Hydroquinone + Fumarate (R02164, EC 1.3.5.1). Catalysed by succinate dehydrogenase flavoprotein subunit: A9D12_13030; succinate dehydrogenase iron-sulfur subunit: A9D12_12760; succinate dehydrogenase cytochrome b subunit: A9D12_13040; succinate dehydrogenase membrane anchor subunit: A9D12_13035.
Pyruvate => (S)-2-Acetolactate. (S)-2-Acetolactate + CO2 <=> 2 Pyruvate (R00226, EC 2.2.1.6). Catalysed by acetolactate synthase I/II/III large subunit: A9D12_10660, A9D12_11685; acetolactate synthase I/III small subunit: A9D12_11680.
Crotonoyl-CoA <=> (S)-3-Hydroxybutanoyl-CoA. (S)-3-Hydroxybutanoyl-CoA <=> Crotonoyl-CoA + H2O (R03026, EC 4.2.1.17). Catalysed by enoyl-CoA hydratase: A9D12_02895.
(S)-3-Hydroxybutanoyl-CoA <=> Acetoacetyl-CoA. (S)-3-Hydroxybutanoyl-CoA + NADP+ <=> Acetoacetyl-CoA + NADPH + H+ (R01976, EC 1.1.1.157). Catalysed by 3-hydroxybutyryl-CoA dehydrogenase: A9D12_03880.
(R)-3-Hydroxybutanoyl-CoA <=> Acetoacetyl-CoA. (R)-3-Hydroxybutanoyl-CoA + NADP+ <=> Acetoacetyl-CoA + NADPH + H+ (R01977, EC 1.1.1.36). Catalysed by acetoacetyl-CoA reductase: A9D12_05025.
(R)-3-Hydroxybutanoyl-CoA <=> Poly-beta-hydroxybutyrate. n (R)-3-Hydroxybutanoyl-CoA <=> Poly-beta-hydroxybutyrate + n CoA (R04254, EC 2.3.1.304). Catalysed by poly[(R)-3-hydroxyalkanoate] polymerase subunit PhaC: A9D12_07095, A9D12_13120.
Poly-beta-hydroxybutyrate <=> (R)-3-((R)-3-Hydroxybutanoyloxy)butanoate. Poly-beta-hydroxybutyrate + H2O <=> Poly[(R)-3-hydroxybutanoate]x + (R)-3-((R)-3-Hydroxybutanoyloxy)butanoate (R05118, EC 3.1.1.75). Catalysed by poly(3-hydroxybutyrate) depolymerase: A9D12_05390.

Name of this pathway: Butanoate metabolism - Erythrobacter neustonensis
KEGG pathway pns00650
Class: Metabolism > Carbohydrate metabolism
